tetrahydrofolate biosynthesis I

Organism: Sphagnum fallax
Source: SfallaxCyc enzyme list, placed on PMN pathways by enzyme name (computationally predicted pathway/genome database)

Identifier: PWY-6614
Synonyms: folic acid biosynthesis I; folate biosynthesis I; THF biosynthesis I
Pathway class: Folate Biosynthesis
Linked pathways: 5,6,7,8-tetrahydrofolate -> folate polyglutamylation; (7,8-dihydropterin-6-yl)methyl diphosphate -> 6-hydroxymethyl-dihydropterin diphosphate biosynthesis I; 4-aminobenzoate -> 4-aminobenzoate biosynthesis; a tetrahydrofolate -> folate polyglutamylation
Evidence in the reference record: experimental

Summary (from the reference record of this pathway):
General Background Tetrahydrofolate (vitamin B9) and its derivatives, commonly termed folates, are essential cofactors that facilitate the transfer of one-carbon units from donor molecules into important biosynthetic pathways leading to methionine, purine, and pyrimidine biosynthesis. Folates also mediate the interconversion of serine and glycine, play a role in histidine catabolism [PMID 11001804], and in plants are also involved in photorespiration, amino acid metabolism and chloroplastic protein biosynthesis [PMID 11960743] [PMID 12644692]. Folates are abundant in green leaves, and folic acid was initially isolated from a large amount (four tons) of spinach leaves. The name folate is derived from the Latin folium (leaf) [PMID 3067148]. Folates are modified by the addition of glutamate moieties conjugated one to another via a series of γ-glutamyl links to form an oligo-γ-glutamyl tail. The polyglutamylated forms are usually preferred by the enzymes that use folates since the turnover rate of those compounds is markedly increased [PMID 9190084]. In addition, in eukaryotic cells the glutamylated forms of folate facilitate the retention of the vitamin within the cell and its subcellular compartments [PMID 1916088]. The product of this pathway, tetrahydropteroyl mono-L-glutamate (tetrahydropteroylmonoglutamate, H4PteGlu1, THF), is merely the parent structure of this large family of coenzymes. Members of the family differ in the oxidation state of the pteridine ring, the character of the one-carbon substituent at the N5 and N10 positions (see folate transformations I), and the number of conjugated glutamate residues (see folate polyglutamylation). About This Pathway This pathway for the de novo biosynthesis of folates is found in bacteria, fungi, and plants. Folates are tripartite molecules and are made up of a pterin, 4-aminobenzoate and L-glutamate moieties. The first two are synthesized from GTP and chorismate, respectively (see pathway 6-hydroxymethyl-dihydropterin diphosphate biosynthesis I for the biosynthesis of the former). The consecutive action of the FolK, FolP, FolC, and FolA enzymes finally produces the final product, tetrahydropteroyl mono-L-glutamate [PMID 12039964]. In plants the pterin moiety is formed from GTP in the cytosol, which couples to pABA (synthesized in plastids) in mitochondria followed by subsequent glutamylation and reduction steps which may take place in cytosol, mitochondria and plastids [PMID 11960743, 11752472]. The recent discovery that folylpolyglutamate synthases are present in cytosol, mitochondria and plastids with each of them encoded by a different gene in Arabidopsis thaliana [PMID 11752472] points to the fact that at least parts of the pathway can be carried out independently in those compartments. In addition to the de novo pathway, many organisms also possess salvage pathways that are used to re-synthesize tetrahydrofolate from breakdown products of folates in the cell, such as 5 or 10-formyl-tetrahydrofolate. About Folates In Animals While plants and many microorganisms can synthesize folate coenzymes by the de novo synthesis pathway, vertebrates are absolutely dependent on nutritional sources, making folate a vitamin. Food folates exist mainly as N5-methyl-tetrahydropteroyl mono-L-glutamate (5-methyl-H4PteGlun) and 10-formyl-tetrahydrofolate mono-L-glutamate (formyl-H4PteGlun) [PMID 405403]. Polyglutamyl folates are hydrolyzed to folylmonoglutamates by γ-glutamyl hydrolase, and metabolized within the enterocyte into 5-methyl-H4PteGlu1. This monoglutamyl folate coenzyme is the plasma form of the vitamin [PMID 13906633, 2736319], and is transported to peripheral tissues where it is demethylated by the vitamin B12-dependent folylpolyglutamate γ-glutamyl hydrolase to monoglutamyl tetrahydrofolate (H4PteGlu1). Insufficient supply of the vitamin in vertebrates leads to anemia in adults, and has been shown to cause neural tube malformation in human embryos [PMID 11744531]. In addition, folate defficiency has been linked to a number of other birth defects, several types of cancer, dementia, affective disorders, Down's syndrom, and serious conditions affecting pregnancy outcome (for a review, see [PMID 11001804]).

Steps:
1. (7,8-dihydropterin-6-yl)methyl diphosphate + 4-aminobenzoate => 7,8-dihydropteroate + diphosphate (EC 2.5.1.15; H2PTEROATESYNTH-RXN)
   enzyme: dihydropteroate synthase, encoded by Sphfalx03G121600
2. L-glutamate + 7,8-dihydropteroate + ATP => H+ + 7,8-dihydrofolate monoglutamate + phosphate + ADP (EC 6.3.2.12; DIHYDROFOLATESYNTH-RXN)
   enzyme: dihydrofolate synthetase, encoded by Sphfalx07G018700
3. a 7,8-dihydrofolate + NADPH + H+ => a tetrahydrofolate + NADP+ (EC 1.5.1.3; DIHYDROFOLATEREDUCT-RXN)
   enzyme: dihydrofolate reductase, encoded by Sphfalx01G078700, Sphfalx07G054500, Sphfalx01G198500, Sphfalx02G084400

Genes (6): Sphfalx03G121600, Sphfalx07G018700, Sphfalx01G078700, Sphfalx07G054500, Sphfalx01G198500, Sphfalx02G084400
